UMP biosynthesis I

Organism: Capsicum annuum
Source: CannuumCyc enzyme list, placed on PMN pathways by enzyme name (computationally predicted pathway/genome database)

Steps:
1. 2 ATP + L-glutamine + hydrogen carbonate + H2O => L-glutamate + carbamoyl phosphate + 2 ADP + phosphate + 2 H+ (EC 6.3.5.5; CARBPSYN-RXN)
   enzyme: carbamoyl phosphate synthetase, encoded by CA00g00200, CA06g23630, CA06g23640, CA09g16540, CA03g29690, CA09g14820
2. L-aspartate + carbamoyl phosphate => H+ + N-carbamoyl-L-aspartate + phosphate (EC 2.1.3.2; ASPCARBTRANS-RXN)
   enzyme: aspartate carbamoyltransferase, encoded by CA12g04680, CA00g00200, CA01g02110, CA03g21620, CA08g10670
3. H+ + N-carbamoyl-L-aspartate => (S)-dihydroorotate + H2O (EC 3.5.2.3; DIHYDROOROT-RXN)
   enzyme: dihydroorotase, encoded by CA00g00200
4. an electron-transfer quinone + (S)-dihydroorotate [in] => an electron-transfer quinol + orotate [in] (EC 1.3.5.2; DIHYDROOROTATE-DEHYDROGENASE-RXN; location: inner membrane (sensu Gram-negative Bacteria))
   enzyme: dihydroorotate dehydrogenase, encoded by CA08g00600
5. 5-phospho-α-D-ribose 1-diphosphate + orotate => orotidine 5'-phosphate + diphosphate (EC 2.4.2.10; OROPRIBTRANS-RXN)
   enzyme: orotate phosphoribosyltransferase, encoded by CA11g16360, CA06g22980
6. orotidine 5'-phosphate + H+ => UMP + CO2 (EC 4.1.1.23; OROTPDECARB-RXN)
   enzyme: orotidine-5'-phosphate decarboxylase, encoded by CA11g16360, CA06g22980

Genes (13): CA00g00200, CA06g23630, CA06g23640, CA09g16540, CA03g29690, CA09g14820, CA12g04680, CA01g02110, CA03g21620, CA08g10670, CA08g00600, CA11g16360, CA06g22980

Identifier: PWY-5686
Synonyms: uridine-5'-phosphate biosynthesis I; de novo biosynthesis of uridine-5'-phosphate I; de novo biosynthesis of uridine-5'-monophosphate I
Pathway class: UMP Biosynthesis
Part of: superpathway of pyrimidine deoxyribonucleotides de novo biosynthesis; superpathway of pyrimidine ribonucleotides de novo biosynthesis
Linked pathways: UMP -> UTP and CTP de novo biosynthesis; L-aspartate -> L-aspartate biosynthesis; L-glutamine -> L-glutamine biosynthesis I
Evidence in the reference record: experimental

Summary (from the reference record of this pathway):
General background: Besides purines (see superpathway of purine nucleotides de novo biosynthesis I) pyrimidines represent the other class of nucleotides found in all living organisms. Pyrimidines belong to the most important cellular components involved in growth, development and reproduction of plants as well as a large number of essential metabolic progressions such as interconversions from sugar to polysaccharides to glycoproteins and phospholipids [PMID 12369616] [PMID 14977572] [PMID 16024685] [PMID 16669783]. The de novo biosynthesis of pyrimidine nucleotide (this pathway) appears to be one of the most ancient biochemical pathways as it is evolutionary conserved in all species. Although the enzymatic steps in this pathway are conserved throughout all living beings some differences in the enzymes are perceptible between plants and other organisms. While in plants the first three steps are catalyzed by three different proteins such as in bacteria mammals proceed via one multifunctional protein, i.e. CAD (Carbamoylphosphate/synthase-Aspartate/transcarbamoylase-Dihydroorotase) [PMID 8619816]. But then, the last two steps of the pathway are carried out by a bi-functional enzyme in plants and mammals (UMP synthetase) [PMID 2876681] [PMID 9490773] whereas bacteria express two separate proteins for that purpose. Insofar, the plant pathway in terms of enzymes resembles a chimera between prokaryotes and other eukaryotic organisms. All the enzymatic steps but one takes place in the chloroplast [PMID 16664505]. The one exception is the reaction catalyzed by dihydroorotate dehydrogenase, forming orotate (OA) from dihydroorotate (DHO) that has been found to occur in the mitochondria. Therefore the de novo pyrimidine biosynthesis pathway is distributed between two different subcellular locations implying the involvement of transporters. These transporters have to organize the transport of DHO into and OR out of the mitochondria to provide the UMP synthase with the substrate for the final reaction that forms UMP. So far, none of those transporters have been identified yet but recent research concerning a large family of nucleoside transporters in Arabidopsis thaliana indicate that some of them may be functional complementary to transporters involved in yeast pyrimidine metabolism such as the yeast uracil permease [PMID 12810710]. About the pathway: The de novo pyrimidine nucleotide biosynthetic pathway comprises of six enzymatic steps converting carbamoyl phosphate (CP), aspartate and 5-phosphoribosyl-1-pyrophosphate (PRPP) to the first pyrimidin, i.e. uridine-5'-monophosphate (UMP). The first enzyme, carbamoylphosphate synthase (CPSase) forms carbamoyl-phosphate which is not only an intermediate of pyrimidine synthesis but also a precursor for arginine biosynthesis I (via L-ornithine). The CPAse in plants consists of two subunits which are encoded by different genes. The small subunit (CarA - At3g27740) of CPAse exhibits glutamine amidotransferase activity (EC 6.3.5.5) whereas the large subunit (CarB - At1g29900) catalyzes the CPAse reaction (see ammonium + CO2 + 2 ATP + H2O → carbamoyl-phosphate + 2 ADP + phosphate + 3 H+) and is discussed as having regulatory properties. However, the enzyme has not yet been isolated and functionally characterized in Arabidosis. The next step catalyzed by aspartate transcarbamoylase (ATCase) condensates CP with aspartate and forms carbamoylaspartate (CA) [PMID 8041358] which is cyclizised in the following reaction top form the pyrimidine ring in dihydroorotate. The cDNA of Arabidopsis thaliana encoding for the corresponding enzyme, i.e. dihydroorotase has been isolated but remains to be characterized. The dihydroorotic dehydrogenase, the enzyme oxidizing dihydroorotate to yield orotate has been identified in Arabidopsis by functional complementation of auxotrophic yeast mutants [PMID 1303803] and its purified form shown to be structurally and biochemically different from the corresponding animal enzyme [PMID 12372626]. The final two steps, the condensation of orotate with PRPP forming orotidine 5'-monophosphate (OMP) followed by the decarboylation or OMP to finally form UMP is carried out by the bi-functional UMP synthase. The gene encoding this enzyme merges orotate phosphoribosyltransferase activity (5'-domain) and orotidylate decarboxylase acitivity (3'-domain) which has been shown by functional complementation in yeast mutants deficient in either one of those activities [PMID 8041358]. This step is considered as the rate-limiting step of the overall de novo biosynthesis of pyrimidine nucleotides [PMID 9490773].
